Protein glycosylation in Nostoc flagelliforme CCNUN1

Class: Protein modification. Proteins placed by automatic annotation (unreviewed entries).

Other members. Genes: COO91_05366 (A0A2K8SVL9)
